Hippo signaling pathway - fly - Nematolebias whitei (Rio pearlfish)
KEGG pathway nwh04391
Organism: Nematolebias whitei (Rio pearlfish) (Eukaryotes > Animals > Fishes > other Teleostei)
Projected from a reference pathway through KEGG orthologs, so not all of it need apply to this organism.
Class: Environmental Information Processing > Signal transduction

Interactions and regulation (reference wiring, genes placed by orthology)
* Key: -> activation, -| inhibition, => induced expression, =| repressed expression, --- binding, -+- dissociation, ..> indirect effect, -/- lost interaction, ... state change.
* fjx1 -| dchs1b/dchs2/119410719 [DCHS1_2]
* dchs1b/dchs2/119410719 [DCHS1_2] --- 119408633 [FAT4]
* csnk1e/119421534 [CSNK1E] -> 119408633 [FAT4] (phosphorylation)
* lix1l -> 119408633 [FAT4]
* llgl1 -| prkci
* prkci -> rassf2b/119412182 [RASSF2_4] (indirect effect)
* rassf2b/119412182 [RASSF2_4] -| stk3
* stk3 -> lats1/lats2; mob1a/119424699 [MOB1] (phosphorylation)
* lats1/lats2 -| yap1/119420585 [YAP1] (phosphorylation)
* actb2/119413782 [ACTB_G1]/119422439 [ACTB_G1] -| lats1/lats2 (indirect effect)
* rereb/rerea --- 119408633 [FAT4]
* fjx1 -> 119408633 [FAT4]
* tp63 -> stk3
* mapk9/mapk8a/mapk10 -| lats1/lats2 (indirect effect)
* nf2a/nf2b --- wwc1/119420781 [WWC1]
* nf2a/nf2b -> sav1
* wwc1/119420781 [WWC1] -> sav1
* the complex of yap1/119420585 [YAP1] + tead3b group (tead3b, tead1a, tead3a, tead1b, 119416411 [TEAD]) => ccne2/ccne1; mych/myca/119414333 [MYC]; wwc1/119420781 [WWC1]; fjx1; wnt1
* ajuba/119409501 [AJUBA]/119430147 [AJUBA] -| sav1; lats1/lats2
* llgl1 -| yap1/119420585 [YAP1] (indirect effect)
* the complex of tshz3a group (tshz3a, tshz3b, 119409520 [TSHZ], 119417446 [TSHZ], 119425775 [TSHZ]) + yap1/119420585 [YAP1] => mych/myca/119414333 [MYC]

Genes
* wnt1 (119416960): wingless-type MMTV integration site family, member 1 [K03209]
* ppp2r1bb (119411232): serine/threonine-protein phosphatase 2A 65 kDa regulatory subunit A beta isoform [K03456]
* 119415252: partitioning defective protein 3 [K04237]
* ppp2r2ca (119408150): protein phosphatase 2, regulatory subunit B, gamma a [K04354]
* 119408454: serine/threonine-protein phosphatase 2A 55 kDa regulatory subunit B gamma isoform isoform X1 [K04354]
* 119408543: serine/threonine-protein phosphatase 2A 55 kDa regulatory subunit B beta isoform [K04354]
* ppp2r2aa (119413490): serine/threonine-protein phosphatase 2A 55 kDa regulatory subunit B alpha isoform [K04354]
* 119424638: serine/threonine-protein phosphatase 2A 55 kDa regulatory subunit B alpha isoform [K04354]
* 119430220: serine/threonine-protein phosphatase 2A 55 kDa regulatory subunit B delta isoform [K04354]
* mych (119412726): myelocytomatosis oncogene homolog [K04377]
* 119414333: myc proto-oncogene protein [K04377]
* myca (119426681): transcriptional regulator Myc-A [K04377]
* 119408500: serine/threonine-protein phosphatase 2A catalytic subunit beta isoform [K04382; EC 3.1.3.16]
* 119413777: serine/threonine-protein phosphatase 2A catalytic subunit beta isoform [K04382; EC 3.1.3.16]
* ppp2cab (119420453): serine/threonine-protein phosphatase 2A catalytic subunit alpha isoform [K04382; EC 3.1.3.16]
* stk3 (119425776): serine/threonine kinase 3 [K04412]
* mapk9 (119408491): mitogen-activated protein kinase 9 isoform X1 [K04440; EC 2.7.11.24]
* mapk8a (119412019): mitogen-activated protein kinase 8 [K04440; EC 2.7.11.24]
* mapk10 (119424857): mitogen-activated protein kinase 10 isoform X1 [K04440; EC 2.7.11.24]
* smad1 (119422475): mothers against decapentaplegic homolog 1 [K04676]
* rereb (119411893): arginine-glutamic acid dipeptide repeats protein isoform X1 [K05628]
* rerea (119417648): arginine-glutamic acid dipeptide repeats protein [K05628]
* 119413782: actin, cytoplasmic 1 [K05692]
* actb2 (119421521): actin, cytoplasmic 2 [K05692]
* 119422439: actin, cytoplasmic 2 [K05692]
* prkci (119415200): protein kinase C iota type [K06069; EC 2.7.11.13]
* pals1b (119418305): MAGUK p55 subfamily member 5 [K06091]
* pals1a (119427466): MAGUK p55 subfamily member 5 [K06091]
* pard6a (119415873): partitioning defective 6 homolog alpha [K06093]
* pard6b (119417193): partitioning defective 6 homolog beta [K06093]
* pard6gb (119425952): par-6 family cell polarity regulator gamma b [K06093]
* llgl1 (119421559): lethal(2) giant larvae protein [K06094]
* si:dkey-92j12.5 (119407524): multiple PDZ domain protein [K06095]
* 119421943: multiple PDZ domain protein [K06095]
* ccne2 (119409883): G1/S-specific cyclin-E2 [K06626]
* ccne1 (119430194): G1/S-specific cyclin-E1 [K06626]
* 119411496: 14-3-3 protein epsilon-like [K06630]
* ywhae1 (119420415): tyrosine 3-monooxygenase/tryptophan 5-monooxygenase activation protein, epsilon polypeptide 1 isoform X1 [K06630]
* mob1a (119413348): MOB kinase activator 1 [K06685]
* 119424699: MOB kinase activator 1 [K06685]
* lats1 (119418613): serine\/threonine-protein kinase LATS1 [K08791; EC 2.7.11.1]
* lats2 (119419358): serine\/threonine-protein kinase LATS2 [K08791; EC 2.7.11.1]
* 119421534: casein kinase I [K08960; EC 2.7.11.1]
* csnk1e (119423905): casein kinase I [K08960; EC 2.7.11.1]
* 119409520: teashirt homolog 1 [K09236]
* tshz3a (119416232): teashirt homolog 3 [K09236]
* 119417446: teashirt homolog 2 isoform X1 [K09236]
* tshz3b (119423863): teashirt homolog 3b [K09236]
* 119425775: teashirt homolog 1-like [K09236]
* tead3b (119411878): TEA domain family member 3 b [K09448]
* tead1a (119416171): transcriptional enhancer factor TEF-1a [K09448]
* 119416411: transcriptional enhancer factor TEF-3-like [K09448]
* tead3a (119417266): transcriptional enhancer factor TEF-5 [K09448]
* tead1b (119425263): LOW QUALITY PROTEIN: transcriptional enhancer factor TEF-1 [K09448]
* 119412182: Ras association domain-containing protein 2/4 [K09851]
* rassf2b (119413249): Ras association domain-containing protein 2/4 [K09851]
* tp63 (119430812): tumor protein 63 isoform X1 [K10149]
* 119415276: disks large homolog 1 isoform X1 [K12076]
* 119430652: discs large homolog 1-like protein [K12076]
* scrib (119426555): protein scribble [K16175]
* 119409560: 14-3-3 protein beta/alpha [K16197]
* ywhaba (119412059): 14-3-3 protein beta/alpha-A [K16197]
* 119417491: 14-3-3 protein beta/alpha-2 [K16197]
* 119425659: 14-3-3 protein beta/alpha-A [K16197]
* 119427326: 14-3-3 protein beta/alpha-1 [K16197]
* 119410719: protocadherin-16/23 [K16507]
* dchs1b (119420542): protocadherin-16/23 [K16507]
* dchs2 (119423122): protocadherin-16/23 [K16507]
* 119408633: protocadherin Fat 4 [K16669]
* lix1l (119425859): LIX1-like protein [K16673]
* fjx1 (119415575): four-jointed box protein 1 [K16674]
* zdhhc18a (119410142): palmitoyltransferase ZDHHC18a [K16675; EC 2.3.1.225]
* 119418669: palmitoyltransferase ZDHHC14 [K16675; EC 2.3.1.225]
* 119427362: palmitoyltransferase ZDHHC14 [K16675; EC 2.3.1.225]
* 119430816: lipoma-prefererred partner [K16676]
* ajuba (119408961): LIM domain-containing protein ajuba isoform X1 [K16682]
* 119409501: LIM domain-containing protein 1 [K16682]
* 119430147: Wilms tumor protein 1-interacting protein homolog [K16682]
* nf2a (119413192): merlin [K16684]
* nf2b (119419986): merlin [K16684]
* wwc1 (119420778): protein KIBRA [K16685]
* 119420781: protein KIBRA [K16685]
* sav1 (119427057): scaffold protein salvador [K16686]
* yap1 (119410733): transcriptional coactivator YAP1 [K16687]
* 119420585: transcriptional coactivator YAP1 [K16687]
* 119424022: discs large protein 5 [K24050]
* dlg5a (119430357): discs large protein 5 [K24050]
